Riboflavin biosynthesis in Vibrio quintilis

Class: Cofactor biosynthesis. Proteins placed by automatic annotation (unreviewed entries).

Sub-pathway: 2-hydroxy-3-oxobutyl phosphate from D-ribulose 5-phosphate
Step 1 of 1: 3,4-dihydroxy-2-butanone-4-phosphate synthase (EC 4.1.99.12). Genes: ribB (VQ7734_01509, A0A1M7YT12), ribBA (VQ7734_04261, A0A1M7Z0L4)
  D-ribulose 5-phosphate = (2S)-2-hydroxy-3-oxobutyl phosphate + formate + H(+) [RHEA:18457]

Sub-pathway: 5-amino-6-(D-ribitylamino)uracil from GTP
Step 1 of 4: GTP cyclohydrolase II (EC 3.5.4.25). Genes: ribA (VQ7734_02185, A0A1M7YVC0)
  GTP + 4 H2O = 2,5-diamino-6-hydroxy-4-(5-phosphoribosylamino)-pyrimidine + formate + 2 phosphate + 3 H(+) [RHEA:23704]
Step 2 of 4: diaminohydroxyphosphoribosylaminopyrimidine deaminase (EC 3.5.4.26); 5-amino-6-(5-phosphoribosylamino)uracil reductase (EC 1.1.1.193). Genes: ribD (VQ7734_04259, A0A1M7Z0M6)
  2,5-diamino-6-hydroxy-4-(5-phosphoribosylamino)-pyrimidine + H2O + H(+) = 5-amino-6-(5-phospho-D-ribosylamino)uracil + NH4(+) [RHEA:21868]
  5-amino-6-(5-phospho-D-ribitylamino)uracil + NADP(+) = 5-amino-6-(5-phospho-D-ribosylamino)uracil + NADPH + H(+) [RHEA:17845]

Sub-pathway: riboflavin from 2-hydroxy-3-oxobutyl phosphate and 5-amino-6-(D-ribitylamino)uracil
Step 1 of 2: 6,7-dimethyl-8-ribityllumazine synthase (EC 2.5.1.78). Genes: ribE_2 (VQ7734_04262, A0A1M7Z111)
  (2S)-2-hydroxy-3-oxobutyl phosphate + 5-amino-6-(D-ribitylamino)uracil = 6,7-dimethyl-8-(1-D-ribityl)lumazine + phosphate + 2 H2O + H(+) [RHEA:26152]
